Drug metabolism - other enzymes in Zhenpiania hominis
Subsystem of 2763644.3 (emmamglass/ProbioticsAndWomensHealth), a genome-scale metabolic model of Zhenpiania hominis. It holds 10 reactions and 10 genes.
The model file names no subsystems; reactions are grouped by the subsystem or pathway that their identifiers have in BiGG, VMH, KEGG or MetaCyc, so a group may be only a fragment of its pathway.
The model names genes by KEGG entries, such as abut:Ami103574_03790. These are probably homologs, not this organism's own genes.

reaction | equation | compartment | EC | gene rule | PMID
rxn11766_c: 6-Methylthiopurine 5'-Monophosphate Ribonucleotide:Diphosphate Phospho-D-Ribosyltransferase | 6-Methylmercaptopurine + PRPP <=> 6-Methylthioinosine-5'-monophosphate + PPi + H+ | cytosol | 2.4.2.8 | abut:Ami103574_03790 | -
rxn11765_c: 6-Thioinosine 5'-Monophosphate:Diphosphate Phospho-D-Ribosyltransferase | Mercaptopurine + PRPP <=> 6-Thioinosine 5'-monophosphate + PPi + H+ | cytosol | 2.4.2.8 | abut:Ami103574_03790 | -
rxn11768_c: 6-thioinosine 5'-monophosphate:NAD+ oxidoreductase | H2O + NAD + 6-Thioinosine 5'-monophosphate <=> 6-Thioxanthine 5'-monophosphate + NADH + H+ | cytosol | 1.1.1.205 | amij:EQM06_10660 or elz:FCS00_09445 | -
rxn11772_c: 6-Thioxanthine 5'-Monophosphate:L-Glutamine Amido-Ligase (Amp-Forming) | 6-Thioxanthine 5'-monophosphate + H2O + ATP + L-Glutamine <=> 6-Thioguanosine monophosphate + PPi + AMP + L-Glutamate + 3 H+ | cytosol | 6.3.5.2 | bprs:CK3_03460 | -
rxn11773_c: 6-Thioguanosine Monophosphate:Diphosphate Phospho-D-Ribosyltransferase | Thioguanine + PRPP <=> 6-Thioguanosine monophosphate + PPi + H+ | cytosol | 2.4.2.8 | abut:Ami103574_03790 | -
rxn11749_c: 5'-deoxy-5-fluorocytidine aminohydrolase | 5'-Deoxy-5-fluorocytidine + H2O + H+ <=> Doxifluridine + NH3 | cytosol | 3.5.4.5 | amic:Ami3637_00580 | -
rxn11755_c: 5,6-dihydro-5-fluorouracil amidohydrolase | 5-Fluorodihydrouracil + H2O <=> 2-Fluoro-3-ureidopropionic acid + H+ | cytosol | 3.5.2.2 | esr:ES1_26130 | -
rxn11756_c: alpha-fluoro-beta-ureidopropionic acid amidohydrolase | H2O + 2 H+ + 2-Fluoro-3-ureidopropionic acid => alpha-Fluoro-beta-alanine + CO2 + NH3 | cytosol | 3.5.1.6 | gpa:GPA_24570 | -
rxn11761_c: ATP:5-fluorodeoxyuridine 5'-phosphotransferase | Floxuridine + ATP <=> 5-Fluorodeoxyuridine monophosphate + ADP + H+ | cytosol | 2.7.1.21 | amic:Ami3637_12990 | -
rxn11760_c: ATP:5-fluorouridine 5'-phosphotransferase | 5-Fluorouridine + ATP <=> 5-Fluorouridine monophosphate + ADP + H+ | cytosol | 2.7.1.48 | ial:IALB_0134 or amij:EQM06_01745 | -